One subsystem of EMBL GEMs Phycisphaera mikurensis NBRC 102666, a genome-scale metabolic model of Phycisphaera mikurensis NBRC 102666: 50 reactions and 24 genes.
The model file names no subsystems; reactions are grouped by the subsystem or pathway that their identifiers have in BiGG, VMH, KEGG or MetaCyc, so a group may be only a fragment of its pathway.

1. 2  hydroxymethyl phenol transport inout via proton symport
   H+ [extracellular space] + 2 Hydroxymethyl phenol [extracellular space] <=> H+ [cytosol] + 2 Hydroxymethyl phenol [cytosol]

2. 2 Phosphoglycolate transport inout via proton symport
   H+ [extracellular space] + 2-Phosphoglycolate [extracellular space] <=> 2-Phosphoglycolate [cytosol] + H+ [cytosol]

3. Adenosine transport in via proton symport
   Adenosine [extracellular space] + H+ [extracellular space] => Adenosine [cytosol] + H+ [cytosol]

4. L-arabinose transport via ABC system, EC 3.6.3.17
   ATP [cytosol] + H2O [cytosol] + L-Arabinose [extracellular space] => ADP [cytosol] + L-Arabinose [cytosol] + H+ [cytosol] + Phosphate [cytosol]
   Genes: WP_014435911.1 and WP_014435912.1 and WP_014435913.1

5. Arbutin transport via PEPPyr PTS
   Phosphoenolpyruvate [cytosol] + Arbutin [extracellular space] => Arbutin 6-phosphate [cytosol] + Pyruvate [cytosol]

6. L aspartate reversible transport via proton symport
   L-Aspartate [extracellular space] + H+ [extracellular space] <=> L-Aspartate [cytosol] + H+ [cytosol]
   Genes: WP_014435751.1

7. Beta Alanine transport in via proton symport
   Beta-Alanine [extracellular space] + H+ [extracellular space] => Beta-Alanine [cytosol] + H+ [cytosol]

8. Cadmium transport out via ABC system, EC 3.6.3.46
   ATP [cytosol] + Cadmium [cytosol] + H2O [cytosol] => ADP [cytosol] + H+ [cytosol] + Phosphate [cytosol] + Cadmium [extracellular space]
   Genes: WP_014438616.1 or WP_083855051.1

9. Cadminum transport out via antiport
   Cadmium [cytosol] + H+ [extracellular space] + Potassium [extracellular space] => H+ [cytosol] + Potassium [cytosol] + Cadmium [extracellular space]
   Genes: WP_014438615.1

10. Choline sulfate transport in via ABC system
   ATP [cytosol] + H2O [cytosol] + Choline sulfate [extracellular space] => ADP [cytosol] + H+ [cytosol] + Phosphate [cytosol] + Choline sulfate [cytosol]

11. Cobalt (Co+2) transport via diffusion (extracellular to cytoplasm)
   Co2+ [cytosol] <=> Co2+ [extracellular space]
   Genes: WP_014438241.1

12. Cytidine transport in via proton symport
   Cytidine [extracellular space] + H+ [extracellular space] => Cytidine [cytosol] + H+ [cytosol]

13. Dodecanoate transport via proton symport
   Dodecanoate (n-C12:0) [periplasm] + H+ [periplasm] => Dodecanoate (n-C12:0) [cytosol] + H+ [cytosol]

14. Iron (II) transport via ABC system
   ATP [cytosol] + H2O [cytosol] + Fe2+ [extracellular space] => ADP [cytosol] + Fe2+ [cytosol] + H+ [cytosol] + Phosphate [cytosol]
   Genes: WP_014435836.1 or WP_014438462.1

15. D-fructose transport via PEP:Pyr PTS
   Phosphoenolpyruvate [cytosol] + D-Fructose [extracellular space] => D-Fructose 1-phosphate [cytosol] + Pyruvate [cytosol]
   Genes: WP_083855075.1

16. L-glutamate transport via ABC system, EC 3.6.3.21
   ATP [cytosol] + H2O [cytosol] + L-Glutamate [extracellular space] => ADP [cytosol] + L-Glutamate [cytosol] + H+ [cytosol] + Phosphate [cytosol]
   Genes: WP_014436590.1 and WP_014436591.1

17. L glutamate transport via proton symport  reversible
   L-Glutamate [extracellular space] + H+ [extracellular space] <=> L-Glutamate [cytosol] + H+ [cytosol]
   Genes: WP_014435751.1

18. Glycine betaine transport via proton symport, reversible
   Glycine betaine [extracellular space] + H+ [extracellular space] <=> Glycine betaine [cytosol] + H+ [cytosol]

19. Glycogen transport in
   Glycogen [extracellular space] => Glycogen [cytosol]

20. Hexadecanoate transport via proton symport
   H+ [periplasm] + Hexadecanoate (n-C16:0) [periplasm] => H+ [cytosol] + Hexadecanoate (n-C16:0) [cytosol]
   Genes: WP_014437949.1

21. L histidine reversible transport via proton symport
   H+ [extracellular space] + L-Histidine [extracellular space] <=> H+ [cytosol] + L-Histidine [cytosol]
   Genes: WP_014437766.1

22. Hydroquinone transport inout via proton symport
   H+ [extracellular space] + Hydroquinone [extracellular space] <=> H+ [cytosol] + Hydroquinone [cytosol]

23. Indoleacetaldehyde transport  extracellular
   Indole 3 acetaldehyde [cytosol] <=> Indole 3 acetaldehyde [extracellular space]

24. L-isoleucine transport via ABC system
   ATP [cytosol] + H2O [cytosol] + L-Isoleucine [extracellular space] => ADP [cytosol] + H+ [cytosol] + L-Isoleucine [cytosol] + Phosphate [cytosol]

25. Inositol transport in via proton symport
   H+ [extracellular space] + Myo-Inositol [extracellular space] <=> H+ [cytosol] + Myo-Inositol [cytosol]

26. Potassium transport via uniport (facilitated diffusion)
   Potassium [extracellular space] => Potassium [cytosol]
   Genes: WP_014438214.1

27. Mannotetraose transport via ABC transporter
   ATP [cytosol] + H2O [cytosol] + Mannotetraose [extracellular space] => ADP [cytosol] + H+ [cytosol] + Phosphate [cytosol] + Mannotetraose [cytosol]

28. Magnesium transport in/out via permease (no H+)
   Magnesium [extracellular space] => Magnesium [cytosol]
   Genes: WP_014437539.1 or WP_014438241.1

29. Manganese transport in via proton symport
   H+ [extracellular space] + Mn2+ [extracellular space] => H+ [cytosol] + Mn2+ [cytosol]

30. Ammonia ireversible transport (periplasm)
   H+ [periplasm] + Ammonium [periplasm] => H+ [cytosol] + Ammonium [cytosol]
   Genes: WP_014436168.1

31. O-antigen unit (O5) translocase
   H+ [periplasm] + Undecaprenyl diphosphate galactose-rhamnose-mannose-abequose-acetyl [cytosol] => H+ [cytosol] + Undecaprenyl diphosphate galactose-rhamnose-mannose-abequose-acetyl [periplasm]

32. O-antigen unit (O5) translocase
   Undecaprenyl diphosphate galactose-rhamnose-mannose-abequose-acetyl [periplasm] => Undecaprenyl diphosphate galactose-rhamnose-mannose-abequose-acetyl [extracellular space]

33. Octadecanoate transport via proton symport
   H+ [periplasm] + Octadecanoate (n-C18:0) [periplasm] => H+ [cytosol] + Octadecanoate (n-C18:0) [cytosol]

34. Octadecenoate transport via proton symport
   H+ [periplasm] + Octadecenoate (n-C18:1) [periplasm] => H+ [cytosol] + Octadecenoate (n-C18:1) [cytosol]

35. Phosphate transport via ABC system, EC 3.6.3.27
   ATP [cytosol] + H2O [cytosol] + Phosphate [extracellular space] => ADP [cytosol] + H+ [cytosol] + 2 Phosphate [cytosol]
   Genes: WP_083855278.1

36. Inorganic diphosphatase (sodium translocation)
   H2O [cytosol] + Sodium [cytosol] + Diphosphate [cytosol] => H+ [cytosol] + 2 Phosphate [cytosol] + Sodium [extracellular space]
   Genes: WP_014435591.1

37. SKMt2
   H+ [extracellular space] + Shikimate [extracellular space] <=> H+ [cytosol] + Shikimate [cytosol]

38. Sulfate transport in via proton symport
   H+ [extracellular space] + Sulfate [extracellular space] => H+ [cytosol] + Sulfate [cytosol]
   Genes: WP_014435508.1 or WP_014437743.1

39. Spermidine transport via ABC system, EC 3.6.3.31
   ATP [cytosol] + H2O [cytosol] + Spermidine [extracellular space] => ADP [cytosol] + H+ [cytosol] + Phosphate [cytosol] + Spermidine [cytosol]

40. L threonine reversible transport via proton symport
   H+ [extracellular space] + L-Threonine [extracellular space] <=> H+ [cytosol] + L-Threonine [cytosol]

41. Tetradecanoate transport via proton symport
   H+ [periplasm] + Tetradecanoate (n-C14:0) [periplasm] => H+ [cytosol] + Tetradecanoate (n-C14:0) [cytosol]

42. Uracil transport in via proton symport
   H+ [extracellular space] + Uracil [extracellular space] => H+ [cytosol] + Uracil [cytosol]
   Genes: WP_014437890.1

43. Urate permease
   H+ [extracellular space] + Urate [extracellular space] <=> H+ [cytosol] + Urate [cytosol]
   Genes: WP_014437890.1

44. L valine reversible transport via proton symport
   H+ [extracellular space] + L-Valine [extracellular space] <=> H+ [cytosol] + L-Valine [cytosol]

45. Xanthine transport in via proton symport
   H+ [extracellular space] + Xanthine [extracellular space] => H+ [cytosol] + Xanthine [cytosol]
   Genes: WP_014437890.1

46. D-xylose transport in via proton symport
   H+ [extracellular space] + D-Xylose [extracellular space] => H+ [cytosol] + D-Xylose [cytosol]

47. Citrate transport in via Zn complex
   Citrate [extracellular space] + H+ [extracellular space] + Zinc [extracellular space] => Citrate [cytosol] + H+ [cytosol] + Zinc [cytosol]

48. Zinc transport out via antiport
   Zinc [cytosol] + H+ [extracellular space] + Potassium [extracellular space] => H+ [cytosol] + Potassium [cytosol] + Zinc [extracellular space]
   Genes: WP_014438615.1

49. Copper transport via ABC system, EC 3.6.3.4
   ATP [cytosol] + H2O [cytosol] + Cu2+ [extracellular space] => ADP [cytosol] + Cu2+ [cytosol] + H+ [cytosol] + Phosphate [cytosol]

50. Copper export via ATPase, EC 3.6.3.4
   ATP [cytosol] + Cu2+ [cytosol] + H2O [cytosol] => ADP [cytosol] + H+ [cytosol] + Phosphate [cytosol] + Cu2+ [extracellular space]
   Genes: WP_014438609.1

Genes: WP_014435911.1, WP_014435912.1, WP_014435913.1, WP_014435751.1, WP_014438616.1, WP_083855051.1, WP_014438615.1, WP_014438241.1, WP_014438609.1, WP_014435836.1, WP_014438462.1, WP_083855075.1, WP_014436590.1, WP_014436591.1, WP_014437949.1, WP_014437766.1, WP_014438214.1, WP_014437539.1, WP_014436168.1, WP_083855278.1, WP_014435591.1, WP_014435508.1, WP_014437743.1, WP_014437890.1

Subsystem: Transport